Phosphatidylcholine biosynthesis in Rhipicephalus pulchellus

Class: Phospholipid metabolism. Proteins placed by automatic annotation (unreviewed entries).

Other members. Genes: L7M559
